Succinyl-CoA degradation in Penicillium solitum

Class: Ketone metabolism. Proteins placed by automatic annotation (unreviewed entries).

Sub-pathway: acetoacetyl-CoA from succinyl-CoA
Step 1 of 1: 3-oxoacid CoA-transferase (EC 2.8.3.5). Genes: PENSOL_c012G05268 (A0A1V6R743), PENSOL_c003G07007 (A0A1V6RJP5)
  a 3-oxo acid + succinyl-CoA = a 3-oxoacyl-CoA + succinate [RHEA:24564]
